MapMan bin: Cytoskeleton organisation > endoplasmic reticulum-cytoskeleton-plasma membrane interface > contact site protein (VAP27)
Species: Brassica rapa
Database: MapMan bin assignment (PLAZA 5.0)
Identifier: 20.7.1
Parent bin: Cytoskeleton organisation > endoplasmic reticulum-cytoskeleton-plasma membrane interface

Genes assigned to this bin (16):
BraA09t38686Z BraA09t37891Z BraA08t35405Z BraA09t38705Z BraA06t27393Z BraA09t41919Z BraA04t15876Z BraA09t40714Z BraA07t30160Z BraA03t12393Z BraA04t18829Z BraA03t11707Z BraA07t30035Z BraA02t08104Z BraA06t23782Z BraA09t38698Z
